Organism: Thiocystis violascens DSM 198. Proteins placed by automatic annotation (unreviewed entries).

Sub-pathway: dUMP from dCTP (dUTP route)
Step 1 of 2: dCTP deaminase (EC 3.5.4.13). Genes: dcd (Thivi_3040, I3YD52)
  dCTP + H2O + H(+) = dUTP + NH4(+) [RHEA:22680]
Step 2 of 2: dUTP diphosphatase (EC 3.6.1.23). Genes: dut (Thivi_2717, I3YCB7)
  dUTP + H2O = dUMP + diphosphate + H(+) [RHEA:10248]

Pathway: dUMP biosynthesis (pyrimidine metabolism) in Thiocystis violascens DSM 198.
